# Protein modification > phosphorylation > CAMK protein kinase superfamily > SNF1-related protein kinase (SnRK2)

Organism: Oryza sativa Japonica Group
Source: MapMan bin assignment (MapMan store resource 541)

Genes assigned to this bin (11):
LOC4333435, LOC4334218, LOC4324934, LOC4329630, LOC4335877, LOC4343944, LOC4352660, LOC_Os05g35770, LOC4337502, LOC4333017, LOC4349411

Identifier: 18.4.5.2
Parent bin: Protein modification > phosphorylation > CAMK protein kinase superfamily
